A KEGG organism pathway
Organism: Pseudonocardia petroleophila (Prokaryotes > Bacteria > Actinomycetota > Pseudonocardia)
Genes are placed on KEGG's reference pathway by orthology. The organism may not use every step.

Reactions
  Dolichyl phosphate D-mannose + [Protein]-L-serine => (Man)1 (Ser/Thr)1. Dolichyl phosphate D-mannose + [Protein]-L-serine <=> Dolichyl phosphate + G13027 (R07620, EC 2.4.1.109). Catalysed by dolichyl-phosphate-mannose-protein mannosyltransferase: H6H00_04445.

The pathway described above: Mannose type O-glycan biosynthesis - Pseudonocardia petroleophila
KEGG pathway ppel00515
Class: Metabolism > Glycan biosynthesis and metabolism

Biosynthesis of mammalian O-mannosyl glycans is initiated by the transfer of mannose from mannose-P-Dol to serine or threonine residue, followed by extensions with N-acetylglucosamine (GlcNAc) and galactose (Gal) to generate core M1, M2 and M3 glycans. Core M1 and M2 glycans can then be further attached by fucose residues, sialic acid terminals and sulfatded glucuroinc acid terminals. Core M3 glycan is involved in the synthesis of alpha-dystroglycan, a heavily glycosylated protein found in muscle and brain tissues. Core M3 glycan contains a tandem repeat of ribitol 5-phosphate (Rbo5P) and -alpha3-GlcA-beta3-Xyl- repeating structures. Defects of genes encoding core glycans and modified core M3 glycans are associated with various congenital diseases, such as muscular dystrophies caused by reduced O-mannosylation of alpha-dystroglycan in skeletal muscles.
